# Quorum sensing - Kitasatospora cathayae
KEGG pathway kch02024
Organism: Kitasatospora cathayae (Prokaryotes > Bacteria > Actinomycetota > Kitasatospora)
Projected from a reference pathway through KEGG orthologs, so not all of it need apply to this organism.
Only part of this genome's gene assignments is listed here.
Class: Cellular Processes > Cellular community - prokaryotes

[Genes]
* O1G21_36060: alkaline phosphatase family protein [K01114; EC 3.1.4.3]
* O1G21_26195: glutamate decarboxylase [K01580; EC 4.1.1.15]
* O1G21_08655: AMP-dependent synthetase/ligase [K01897; EC 6.2.1.3]
* O1G21_10260: AMP-binding protein [K01897; EC 6.2.1.3]
* O1G21_27205: class I adenylate-forming enzyme family protein [K01897; EC 6.2.1.3]
* O1G21_27660: long-chain fatty acid--CoA ligase [K01897; EC 6.2.1.3]
* O1G21_02710: ABC transporter substrate-binding protein [K02035]
* O1G21_14335: ABC transporter substrate-binding protein [K02035]
* O1G21_33885: ABC transporter substrate-binding protein [K02035]
* secA (O1G21_24020): preprotein translocase subunit SecA [K03070; EC 7.4.2.8]
* secE (O1G21_22615): preprotein translocase subunit SecE [K03073]
* secG (O1G21_12390): preprotein translocase subunit SecG [K03075]
* secY (O1G21_22930): preprotein translocase subunit SecY [K03076]
* ffh (O1G21_13895): signal recognition particle subunit SRP54 [K03106; EC 3.6.5.4]
* ftsY (O1G21_13925): fused signal recognition particle receptor [K03110]
* yajC (O1G21_31170): preprotein translocase subunit YajC [K03210]
* yidC (O1G21_19780): membrane protein insertase YidC [K03217]
* O1G21_15965: dipeptide ABC transporter ATP-binding protein [K10823]
* O1G21_20950: Crp/Fnr family transcriptional regulator [K10914]
* O1G21_10680: crotonase/enoyl-CoA hydratase family protein [K13816]
* O1G21_16005: ABC transporter permease [K15581]
* O1G21_15960: ABC transporter ATP-binding protein [K15583]
* O1G21_27135: isochorismatase family protein [K20261; EC 3.3.2.15]
